Organism: Glossina austeni. Proteins placed by automatic annotation (unreviewed entries).

Sub-pathway: D-ribose 5-phosphate from D-ribulose 5-phosphate (non-oxidative stage)
Step 1 of 1: ribose-5-phosphate isomerase (EC 5.3.1.6). Genes: GAUT024355 (A0A1A9V3B6)
  aldehydo-D-ribose 5-phosphate = D-ribulose 5-phosphate [RHEA:14657]

Sub-pathway: D-glyceraldehyde 3-phosphate and beta-D-fructose 6-phosphate from D-ribose 5-phosphate and D-xylulose 5-phosphate (non-oxidative stage)
Step 2 of 3: transaldolase (EC 2.2.1.2). Genes: GAUT019719 (A0A1A9UYE1)
  D-sedoheptulose 7-phosphate + D-glyceraldehyde 3-phosphate = D-erythrose 4-phosphate + beta-D-fructose 6-phosphate [RHEA:17053]

Sub-pathway: D-ribulose 5-phosphate from D-glucose 6-phosphate (oxidative stage)
Step 1 of 3: glucose-6-phosphate dehydrogenase (NADP(+)) (EC 1.1.1.49); glucose-6-phosphate dehydrogenase [NAD(P)(+)] (EC 1.1.1.363). Genes: GAUT005342 (A0A1A9UHU6)
  D-glucose 6-phosphate + NADP(+) = 6-phospho-D-glucono-1,5-lactone + NADPH + H(+) [RHEA:15841]
Step 2 of 3: 6-phosphogluconolactonase (EC 3.1.1.31). Genes: GAUT044048 (A0A1A9VQ63)
  6-phospho-D-glucono-1,5-lactone + H2O = 6-phospho-D-gluconate + H(+) [RHEA:12556]
Step 3 of 3: phosphogluconate dehydrogenase (NADP(+)-dependent, decarboxylating) (EC 1.1.1.44). Genes: GAUT008177 (A0A1A9UL98)
  6-phospho-D-gluconate + NADP(+) = D-ribulose 5-phosphate + CO2 + NADPH [RHEA:10116]

Not placed at a step:
Other members. Genes: GAUT007530 (A0A1A9UKE2), GAUT039419 (A0A1A9VJJ6)

Pathway: pentose phosphate pathway (carbohydrate degradation) in Glossina austeni.
